A KEGG organism pathway
Organism: Microbacterium sufflavum (Prokaryotes > Bacteria > Actinomycetota > Microbacterium)
Projected from a reference pathway through KEGG orthologs, so not all of it need apply to this organism.
Only part of this genome's gene assignments is listed here.

## Reaction sequence 1 (genes listed for only part of it)
1. D-Fructose 6-phosphate => D-Glucosamine 6-phosphate. L-Glutamine + D-Fructose 6-phosphate <=> L-Glutamate + D-Glucosamine 6-phosphate (R00768, EC 2.6.1.16). Catalysed by glutamine---fructose-6-phosphate transaminase (isomerizing): glmS (KV394_09370).
2. D-Glucosamine 6-phosphate <=> alpha-D-Glucosamine 1-phosphate. alpha-D-Glucosamine 1-phosphate <=> D-Glucosamine 6-phosphate (R02060, EC 5.4.2.10). Catalysed by phosphoglucosamine mutase: glmM (KV394_09220).
3. alpha-D-Glucosamine 1-phosphate => N-Acetyl-alpha-D-glucosamine 1-phosphate. Acetyl-CoA + alpha-D-Glucosamine 1-phosphate <=> CoA + N-Acetyl-alpha-D-glucosamine 1-phosphate (R05332, EC 2.3.1.157). Catalysed by bifunctional UDP-N-acetylglucosamine pyrophosphorylase / glucosamine-1-phosphate N-acetyltransferase: glmU (KV394_16810).
4. N-Acetyl-alpha-D-glucosamine 1-phosphate => UDP-N-acetyl-alpha-D-glucosamine. UTP + N-Acetyl-alpha-D-glucosamine 1-phosphate <=> Diphosphate + UDP-N-acetyl-alpha-D-glucosamine (R00416, EC 2.7.7.23). Catalysed by bifunctional UDP-N-acetylglucosamine pyrophosphorylase / glucosamine-1-phosphate N-acetyltransferase: glmU.
5. UDP-N-acetyl-alpha-D-glucosamine => UDP-N-acetyl-3-(1-carboxyvinyl)-D-glucosamine. Phosphoenolpyruvate + UDP-N-acetyl-alpha-D-glucosamine <=> UDP-N-acetyl-3-(1-carboxyvinyl)-D-glucosamine + Orthophosphate (R00660, EC 2.5.1.7). Catalysed by UDP-N-acetylglucosamine 1-carboxyvinyltransferase: murA (KV394_12960).
6. UDP-N-acetyl-3-(1-carboxyvinyl)-D-glucosamine => UDP-N-acetylmuramate. Reaction R03191 or R03192.

## Reaction sequence 2
1. alpha-D-Glucose => alpha-D-Glucose 6-phosphate. ATP + alpha-D-Glucose <=> ADP + alpha-D-Glucose 6-phosphate (R01786, EC 2.7.1.2). Catalysed by glucokinase: KV394_12765.
2. alpha-D-Glucose 6-phosphate <=> D-Glucose 1-phosphate. D-Glucose 1-phosphate <=> alpha-D-Glucose 6-phosphate (R00959, EC 5.4.2.2). Catalysed by phosphoglucomutase: pgm (KV394_02405).
3. D-Glucose 1-phosphate <=> UDP-glucose. UTP + D-Glucose 1-phosphate <=> Diphosphate + UDP-glucose (R00289, EC 2.7.7.9). Catalysed by UTP--glucose-1-phosphate uridylyltransferase: galU (KV394_00020).

## Reaction sequence 3
1. alpha-D-Galactose => alpha-D-Galactose 1-phosphate. ATP + alpha-D-Galactose <=> ADP + alpha-D-Galactose 1-phosphate (R01092, EC 2.7.1.6). Catalysed by galactokinase: galK (KV394_02480).
2. alpha-D-Galactose 1-phosphate <=> UDP-alpha-D-galactose. UDP-glucose + alpha-D-Galactose 1-phosphate <=> D-Glucose 1-phosphate + UDP-alpha-D-galactose (R00955, EC 2.7.7.12). Catalysed by UDPglucose--hexose-1-phosphate uridylyltransferase: galT (KV394_02475).

## Further reactions
UDP-glucose <=> UDP-alpha-D-galactose (R00291, EC 5.1.3.2). Catalysed by UDP-glucose 4-epimerase: galE (KV394_11520).
D-Glucosamine 6-phosphate => D-Fructose 6-phosphate. D-Glucosamine 6-phosphate + H2O <=> D-Fructose 6-phosphate + Ammonia (R00765, EC 3.5.99.6). Catalysed by glucosamine-6-phosphate deaminase: nagB (KV394_09960).
UDP-N-acetyl-alpha-D-glucosamine <=> UDP-N-acetyl-D-mannosamine (R00420, EC 5.1.3.14). Catalysed by UDP-N-acetylglucosamine 2-epimerase (non-hydrolysing): wecB (KV394_11470).
Chitobiose => N-Acetyl-D-glucosamine. Chitobiose + H2O <=> 2 N-Acetyl-D-glucosamine (R00022, EC 3.2.1.52). Catalysed by beta-N-acetylhexosaminidase: KV394_09025.
N-Acetylmuramic acid 6-phosphate <=> N-Acetyl-D-glucosamine 6-phosphate. (R)-Lactate + N-Acetyl-D-glucosamine 6-phosphate <=> N-Acetylmuramic acid 6-phosphate + H2O (R08555, EC 4.2.1.126). Catalysed by N-acetylmuramic acid 6-phosphate etherase: murQ (KV394_03640), murQ (KV394_10365).
D-Glucose 1-phosphate <=> ADP-glucose. ATP + D-Glucose 1-phosphate <=> Diphosphate + ADP-glucose (R00948, EC 2.7.7.27). Catalysed by glucose-1-phosphate adenylyltransferase: KV394_14635.

This pathway is Amino sugar and nucleotide sugar metabolism - Microbacterium sufflavum.
KEGG pathway msuf00520
Class: Metabolism > Glycan biosynthesis and metabolism

## Modules complete in this genome
UDP-Glc biosynthesis, Glc => UDP-Glc (M00549)
UDP-Gal biosynthesis, Gal => UDP-Gal (M00554)
UDP-GlcNAc biosynthesis, prokaryotes, Fru-6P => UDP-GlcNAc (M00909)
UDP-MurNAc biosynthesis, Fru-6P => UDP-MurNAc (M00995)
UDP-Galf biosynthesis, UDP-Glc => UDP-Galf (M01004)
